DUMP biosynthesis in Coleophoma cylindrospora

Class: Pyrimidine metabolism. Proteins placed by automatic annotation (unreviewed entries).

Sub-pathway: dUMP from dCTP (dUTP route)
Step 2 of 2: dUTP diphosphatase (EC 3.6.1.23). Genes: BP6252_09124 (A0A3D8R199)
  dUTP + H2O = dUMP + diphosphate + H(+) [RHEA:10248]
